Organism: Vaccinium macrocarpon
Source: MapMan bin assignment (PLAZA 5.0)

Genes assigned to this bin (1):
- vmacro10772

MapMan bin: Chromatin organisation > nucleosome remodeling > ETL1 chromatin remodeling complex > ATPase component Etl1
Identifier: 12.4.6.1
Parent bin: Chromatin organisation > nucleosome remodeling > ETL1 chromatin remodeling complex
